A KEGG organism pathway
Organism: Bacillus mobilis (Prokaryotes > Bacteria > Bacilli > Bacillus)
Genes are placed on KEGG's reference pathway by orthology. The organism may not use every step.

## Reactions
Succinate + Quinone => Fumarate + Hydroquinone. Quinone + Succinate <=> Hydroquinone + Fumarate (R02164, EC 1.3.5.1). Catalysed by succinate dehydrogenase flavoprotein subunit: MLA2C4_23485; succinate dehydrogenase iron-sulfur subunit: MLA2C4_23480; succinate dehydrogenase cytochrome b subunit: MLA2C4_23490.
Ubiquinone + NADH + H+ => Ubiquinol + NAD+. Ubiquinone + NADH + H+ + 4 H+ <=> Ubiquinol + NAD+ + 4 H+ (R11945, EC 7.1.1.2). Catalysed by NADH-quinone oxidoreductase subunit A: MLA2C4_27435; NADH-quinone oxidoreductase subunit B: MLA2C4_27430; NADH-quinone oxidoreductase subunit C: MLA2C4_27425; NADH-quinone oxidoreductase subunit D: MLA2C4_27420; NADH-quinone oxidoreductase subunit H: MLA2C4_27415; NADH-quinone oxidoreductase subunit I: MLA2C4_27410; NADH-quinone oxidoreductase subunit J: MLA2C4_27405; NADH-quinone oxidoreductase subunit K: MLA2C4_27400; NADH-quinone oxidoreductase subunit L: MLA2C4_27395; NADH-quinone oxidoreductase subunit M: MLA2C4_27390; NADH-quinone oxidoreductase subunit N: MLA2C4_27385.

## Other genes on the map
MLA2C4_25635: NAD(P)/FAD-dependent oxidoreductase [K03885; EC 1.6.5.9]
MLA2C4_26380: NAD(P)/FAD-dependent oxidoreductase [K03885; EC 1.6.5.9]
MLA2C4_08005: ubiquinol-cytochrome c reductase iron-sulfur subunit [K03886; EC 7.1.1.8]
MLA2C4_08010: cytochrome b6 [K03887; EC 7.1.1.8]
MLA2C4_08015: cytochrome C oxidase Cbb3 [K03888; EC 7.1.1.8]
MLA2C4_20605: protoheme IX farnesyltransferase [K02257; EC 2.5.1.141]
ctaF (MLA2C4_20585): cytochrome c oxidase subunit IVB [K02277; EC 7.1.1.9]
MLA2C4_20590: cytochrome (ubi)quinol oxidase subunit III [K02276; EC 7.1.1.9]
ctaD (MLA2C4_20595): cytochrome c oxidase subunit I [K02274; EC 7.1.1.9]
coxB (MLA2C4_20600): cytochrome c oxidase subunit II [K02275; EC 7.1.1.9]
MLA2C4_20610: heme A synthase [K02259; EC 1.17.99.9]
qoxD (MLA2C4_03685): cytochrome aa3 quinol oxidase subunit IV [K02829; EC 7.1.1.5]
qoxC (MLA2C4_03690): cytochrome aa3 quinol oxidase subunit III [K02828; EC 7.1.1.5]
qoxB (MLA2C4_03695): cytochrome aa3 quinol oxidase subunit I [K02827; EC 7.1.1.5]
qoxA (MLA2C4_03700): cytochrome aa3 quinol oxidase subunit II [K02826; EC 7.1.1.5]
MLA2C4_09865: cytochrome ubiquinol oxidase subunit I [K00425; EC 7.1.1.7]
MLA2C4_24965: cytochrome ubiquinol oxidase subunit I [K00425; EC 7.1.1.7]
MLA2C4_27015: cytochrome ubiquinol oxidase subunit I [K00425; EC 7.1.1.7]
cydB (MLA2C4_09870): cytochrome d ubiquinol oxidase subunit II [K00426; EC 7.1.1.7]
MLA2C4_20800: cytochrome C oxidase assembly protein [K00426; EC 7.1.1.7]
cydB (MLA2C4_24970): cytochrome d ubiquinol oxidase subunit II [K00426; EC 7.1.1.7]
MLA2C4_27020: hypothetical protein [K00426; EC 7.1.1.7]
MLA2C4_27470: F0F1 ATP synthase subunit alpha [K02111; EC 7.1.2.2, 7.2.2.1]
atpD (MLA2C4_27460): F0F1 ATP synthase subunit beta [K02112; EC 7.1.2.2, 7.2.2.1]
MLA2C4_27465: ATP synthase subunit gamma [K02115]
MLA2C4_27475: ATP synthase subunit delta [K02113]
MLA2C4_27455: ATP synthase epsilon chain [K02114]
MLA2C4_27490: F0F1 ATP synthase subunit A [K02108]
MLA2C4_27480: ATP synthase subunit B [K02109]
MLA2C4_27485: ATP synthase subunit C [K02110]
MLA2C4_14940: manganese-dependent inorganic pyrophosphatase [K15986; EC 3.6.1.1]
MLA2C4_26695: pyrophosphatase PpaX [K06019; EC 3.6.1.1]
MLA2C4_20875: RNA degradosome polyphosphate kinase [K00937; EC 2.7.4.1]

## Compounds on the reference map, across all species
H2O; ATP; NAD+; NADH; Oxygen; ADP; Orthophosphate; Diphosphate; Succinate; H+; Fumarate; Triphosphate

Name of this pathway: Oxidative phosphorylation - Bacillus mobilis
KEGG pathway bmob00190
Class: Metabolism > Energy metabolism

## Modules complete in this genome
Cytochrome bc1 complex respiratory unit (M00151)
Cytochrome c oxidase, prokaryotes (M00155)
Cytochrome aa3-600 menaquinol oxidase (M00416)
F-type ATPase, prokaryotes and chloroplasts (M00157)
